EMBL GEMs Photobacterium marinum AK15: Glycine, serine, alanine, and threonine metabolism
Organism: Photobacterium marinum AK15
3 reactions and 3 genes.
The model file names no subsystems; reactions are grouped by the subsystem or pathway that their identifiers have in BiGG, VMH, KEGG or MetaCyc, so a group may be only a fragment of its pathway.

1. Glycine C acetyltransferase  irreversible, EC 2.3.1.37
   L-2-Amino-3-oxobutanoate + CoA -> Acetyl-CoA + Glycine  (cytosol)
   Genes: WP_007461310.1

2. L-allo-Threonine Aldolase, EC 4.1.2.5
   L-Allo-threonine -> Acetaldehyde + Glycine  (cytosol)
   Genes: WP_007463748.1 or WP_007466640.1

3. Threonine aldolase, EC 4.1.2.5
   L-Threonine -> Acetaldehyde + Glycine  (cytosol)
   Genes: WP_007463748.1 or WP_007466640.1